Glycolysis in Paenibacillus aquistagni

Class: Carbohydrate degradation. Proteins placed by automatic annotation (unreviewed entries).

Sub-pathway: D-glyceraldehyde 3-phosphate and glycerone phosphate from D-glucose
Step 2 of 4: glucose-6-phosphate isomerase (EC 5.3.1.9). Genes: pgi (SAMN06295960_2015, A0A1X7K3F3)
  alpha-D-glucose 6-phosphate = beta-D-fructose 6-phosphate [RHEA:11816]
Step 3 of 4: 6-phosphofructokinase (EC 2.7.1.11). Genes: pfkA (SAMN06295960_3523, A0A1X7LI86)
  beta-D-fructose 6-phosphate + ATP = beta-D-fructose 1,6-bisphosphate + ADP + H(+) [RHEA:16109]

Sub-pathway: D-glyceraldehyde 3-phosphate from glycerone phosphate
Step 1 of 1: triose-phosphate isomerase (EC 5.3.1.1). Genes: tpiA (SAMN06295960_2941, A0A1X7L4W8)
  D-glyceraldehyde 3-phosphate = dihydroxyacetone phosphate [RHEA:18585]

Sub-pathway: pyruvate from D-glyceraldehyde 3-phosphate
Step 2 of 5: phosphoglycerate kinase (EC 2.7.2.3). Genes: pgk (SAMN06295960_2940, A0A1X7L5S4)
  (2R)-3-phosphoglycerate + ATP = (2R)-3-phospho-glyceroyl phosphate + ADP [RHEA:14801]
Step 3 of 5: phosphoglycerate mutase (2,3-diphosphoglycerate-dependent) (EC 5.4.2.11); phosphoglycerate mutase (2,3-diphosphoglycerate-independent) (EC 5.4.2.12). Genes: gpmA (SAMN06295960_0824, A0A1X7IUW0), gpmI (SAMN06295960_2942, A0A1X7L484)
  (2R)-2-phosphoglycerate = (2R)-3-phosphoglycerate [RHEA:15901]
Step 4 of 5: phosphopyruvate hydratase (EC 4.2.1.11). Genes: eno (SAMN06295960_2943, A0A1X7L3X0)
  (2R)-2-phosphoglycerate = phosphoenolpyruvate + H2O [RHEA:10164]
Step 5 of 5: pyruvate kinase (EC 2.7.1.40). Genes: SAMN06295960_3667 (A0A1X7LKC0)
  pyruvate + ATP = phosphoenolpyruvate + ADP + H(+) [RHEA:18157]
